beta-Alanine metabolism in unclassified Lachnospiraceae (metagenomic species pangenome msp_0448)
Subsystem of Gut microbiome atlas model msp_0448, a genome-scale metabolic model of unclassified Lachnospiraceae (metagenomic species pangenome msp_0448). It holds 3 reactions.
The model file names no subsystems; reactions are grouped by the subsystem or pathway that their identifiers have in BiGG, VMH, KEGG or MetaCyc, so a group may be only a fragment of its pathway.

1. beta-Aminopropion aldehyde:NAD+ oxidoreductase (rxn00653), EC 1.2.1.3
   H2O + NAD + 3-Aminopropanal => NADH + 2 H+ + beta-Alanine  (cytosol)

2. 3-Aminopropanoate:2-oxoglutarate aminotransferase (rxn00657), EC 2.6.1.19, 2.6.1.55
   2-Oxoglutarate + beta-Alanine <=> L-Glutamate + 3-Oxopropanoate  (cytosol)

3. 3-Hydroxypropionyl-CoA hydro-lyase (rxn02181), EC 4.2.1.17
   3-Hydroxypropanoyl-CoA <=> H2O + Acrylyl-CoA  (cytosol)